# External stimuli response > gravity > sensing and signalling > ubiquitin protein ligase (WAV3)

Organism: Punica granatum
Source: MapMan bin assignment (PLAZA 5.0)

Genes assigned to this bin (2):
- PGR031G0397
- PGR009G0005

Identifier: 26.3.1.6
Parent bin: External stimuli response > gravity > sensing and signalling
